Organism: Vigna radiata var. radiata. Proteins placed by automatic annotation (unreviewed entries).

Member: gluconokinase (EC 2.7.1.12). Genes: LOC106779870 (A0A1S3VZA2)
  D-gluconate + ATP = 6-phospho-D-gluconate + ADP + H(+) [RHEA:19433]

Pathway: D-gluconate degradation (carbohydrate acid metabolism) in Vigna radiata var. radiata.
